Arginine and proline metabolism - Ceratina calcarata (carpenter bee)
KEGG pathway ccal00330
Organism: Ceratina calcarata (carpenter bee) (Eukaryotes > Animals > Insects > Hymenoptera)
Genes are placed on KEGG's reference pathway by orthology. The organism may not use every step.
Class: Metabolism > Amino acid metabolism

## Proline metabolism (module M00972, complete in this genome)
Step 1: L-Ornithine <=> L-Glutamate 5-semialdehyde. L-Ornithine + 2-Oxoglutarate <=> L-Glutamate 5-semialdehyde + L-Glutamate (R00667, EC 2.6.1.13). Catalysed by ornithine--oxo-acid transaminase: 108630530, 113465048.
Step 2: L-Glutamate 5-semialdehyde <=> (S)-1-Pyrroline-5-carboxylate. L-Glutamate 5-semialdehyde <=> (S)-1-Pyrroline-5-carboxylate + H2O (R03314). Non-enzymatic.
Step 3: (S)-1-Pyrroline-5-carboxylate <=> L-Proline. L-Proline + NAD+ <=> (S)-1-Pyrroline-5-carboxylate + NADH + H+ (R01248, EC 1.5.1.2). Catalysed by pyrroline-5-carboxylate reductase: P5cr (108623741), 108625006. Alternatively: L-Proline + NADP+ <=> (S)-1-Pyrroline-5-carboxylate + NADPH + H+ (R01251, EC 1.5.1.2). Catalysed by pyrroline-5-carboxylate reductase: P5cr, 108625006.
Step 4: L-Proline => (S)-1-Pyrroline-5-carboxylate. L-Proline + Quinone <=> (S)-1-Pyrroline-5-carboxylate + Hydroquinone (R01253, EC 1.5.5.2). Catalysed by proline dehydrogenase: slgA (108631498).

## Proline biosynthesis, glutamate => proline (module M00015, complete in this genome)
Step 1: L-Glutamate => L-Glutamyl 5-phosphate. ATP + L-Glutamate <=> ADP + L-Glutamyl 5-phosphate (R00239, EC 2.7.2.11). Catalysed by delta-1-pyrroline-5-carboxylate synthetase: P5CS (108625492).
Step 2: L-Glutamyl 5-phosphate => L-Glutamate 5-semialdehyde. L-Glutamate 5-semialdehyde + Orthophosphate + NADP+ <=> L-Glutamyl 5-phosphate + NADPH + H+ (R03313, EC 1.2.1.41). Catalysed by delta-1-pyrroline-5-carboxylate synthetase: P5CS.
Step 3: L-Glutamate 5-semialdehyde <=> (S)-1-Pyrroline-5-carboxylate. L-Glutamate 5-semialdehyde <=> (S)-1-Pyrroline-5-carboxylate + H2O (R03314). Non-enzymatic.
Step 4: (S)-1-Pyrroline-5-carboxylate <=> L-Proline. Reaction R01251 (P5cr, 108625006), as in step 3 of module M00972.

## Polyamine biosynthesis, arginine => ornithine => putrescine (module M00134, complete in this genome)
Step 1: L-Arginine => L-Ornithine. L-Arginine + H2O <=> L-Ornithine + Urea (R00551, EC 3.5.3.1). Catalysed by arginase: arg (108627235).
Step 2: L-Ornithine => Putrescine. L-Ornithine <=> Putrescine + CO2 (R00670, EC 4.1.1.17). Catalysed by ornithine decarboxylase: 108626489, 108626910, 108631434.

## Polyamine biosynthesis, arginine => agmatine => putrescine => spermidine (module M00133, partly present)
Step 1: L-Arginine => Agmatine. Reaction R00566. No gene is listed for this step.
Step 2: Agmatine => Putrescine. Reaction R01157. No gene is listed for this step.
Step 3: New starting compound: S-Adenosyl-L-methionine => S-Adenosylmethioninamine. S-Adenosyl-L-methionine + H+ <=> S-Adenosylmethioninamine + CO2 (R00178, EC 4.1.1.50). Catalysed by S-adenosylmethionine decarboxylase: SamDC (108622385).
Step 4: S-Adenosylmethioninamine + Putrescine => Spermidine. S-Adenosylmethioninamine + Putrescine <=> 5'-Methylthioadenosine + Spermidine (R01920, EC 2.5.1.16). Catalysed by spermidine synthase: SpdS (108631477).

## Further reactions
* N4-Acetylaminobutanal => 4-Acetamidobutanoate. N4-Acetylaminobutanal + NAD+ + H2O <=> 4-Acetamidobutanoate + NADH + H+ (R05050, EC 1.2.1.3). Catalysed by aldehyde dehydrogenase (NAD+): 108627138, Aldh (108629258); aldehyde dehydrogenase family 7 member A1: Aldh7A1 (108627760).
* L-Glutamate 5-semialdehyde => L-Glutamate. L-Glutamate 5-semialdehyde + NADP+ + H2O <=> L-Glutamate + NADPH + H+ (R13148, EC 1.2.1.88). Catalysed by 1-pyrroline-5-carboxylate dehydrogenase: P5CDh1 (108632503).
* L-Arginine => L-Arginine phosphate. ATP + L-Arginine <=> ADP + L-Arginine phosphate (R00554, EC 2.7.3.3). Catalysed by arginine kinase: 108623218, Argk1 (108630625).
* L-Arginine => N(omega)-Hydroxyarginine. L-Arginine + Oxygen + NADPH + H+ <=> N(omega)-Hydroxyarginine + NADP+ + H2O (R00558, EC 1.14.13.39). Catalysed by nitric-oxide synthase, brain: Nos (108625325).
* N(omega)-Hydroxyarginine => Nitric oxide. NADPH + 2 N(omega)-Hydroxyarginine + 2 Oxygen + H+ <=> NADP+ + 2 Nitric oxide + 2 L-Citrulline + 2 H2O (R00111, EC 1.14.13.39). Catalysed by nitric-oxide synthase, brain: Nos.
* 4-Aminobutanoate => Homocarnosine. Homocarnosine + H2O <=> 4-Aminobutanoate + L-Histidine (R01992, EC 3.4.13.18). Catalysed by cytosolic nonspecific dipeptidase: 108633094.
* 4-Aminobutyraldehyde => 4-Aminobutanoate. 4-Aminobutyraldehyde + NADP+ + H2O <=> 4-Aminobutanoate + NADPH + H+ (R01986, EC 1.2.1.3). Catalysed by aldehyde dehydrogenase (NAD+): 108627138, Aldh; aldehyde dehydrogenase family 7 member A1: Aldh7A1.
* 4-Aminobutyraldehyde => 4-Aminobutanoate. 4-Aminobutyraldehyde + NAD+ + H2O <=> 4-Aminobutanoate + NADH + H+ (R02549, EC 1.2.1.3). Catalysed by aldehyde dehydrogenase (NAD+): 108627138, Aldh; aldehyde dehydrogenase family 7 member A1: Aldh7A1.
* S-Adenosylmethioninamine + Spermidine => Spermine. S-Adenosylmethioninamine + Spermidine <=> 5'-Methylthioadenosine + Spermine (R02869, EC 2.5.1.22). Catalysed by spermine synthase: Sms (108622646).
* Spermine => Spermidine. Spermine + Oxygen + H2O <=> Spermidine + 3-Aminopropanal + Hydrogen peroxide (R09076, EC 1.5.3.16). Catalysed by spermine oxidase: 108628642, 108630773.
* L-Glutamate 5-semialdehyde => L-Glutamate. L-Glutamate 5-semialdehyde + NAD+ + H2O <=> L-Glutamate + NADH + H+ (R00245, EC 1.2.1.88). Catalysed by 1-pyrroline-5-carboxylate dehydrogenase: P5CDh1.
* (S)-1-Pyrroline-5-carboxylate => L-Glutamate. (S)-1-Pyrroline-5-carboxylate + NAD+ + 2 H2O <=> L-Glutamate + NADH + H+ (R00707, EC 1.2.1.88). Catalysed by 1-pyrroline-5-carboxylate dehydrogenase: P5CDh1.
* L-Proline => Hydroxyproline. L-Proline + 2-Oxoglutarate + Oxygen <=> Hydroxyproline + Succinate + CO2 (R01252, EC 1.14.11.2). Catalysed by prolyl 4-hydroxylase: 108625033.
* L-1-Pyrroline-3-hydroxy-5-carboxylate => Hydroxyproline. Hydroxyproline + NAD+ <=> L-1-Pyrroline-3-hydroxy-5-carboxylate + NADH + H+ (R03291, EC 1.5.1.2). Catalysed by pyrroline-5-carboxylate reductase: P5cr, 108625006.
* L-1-Pyrroline-3-hydroxy-5-carboxylate => Hydroxyproline. Hydroxyproline + NADP+ <=> L-1-Pyrroline-3-hydroxy-5-carboxylate + NADPH + H+ (R03293, EC 1.5.1.2). Catalysed by pyrroline-5-carboxylate reductase: P5cr, 108625006.
* L-4-Hydroxyglutamate semialdehyde => L-erythro-4-Hydroxyglutamate. L-erythro-4-Hydroxyglutamate + NADH + H+ <=> L-4-Hydroxyglutamate semialdehyde + NAD+ + H2O (R05051, EC 1.2.1.88). Catalysed by 1-pyrroline-5-carboxylate dehydrogenase: P5CDh1.
* L-erythro-4-Hydroxyglutamate => (4R)-4-Hydroxy-2-oxoglutarate. L-erythro-4-Hydroxyglutamate + 2-Oxoglutarate <=> (4R)-4-Hydroxy-2-oxoglutarate + L-Glutamate (R05052, EC 2.6.1.1). Catalysed by aspartate aminotransferase, cytoplasmic: Got1 (108630606); aspartate aminotransferase, mitochondrial: Got2 (108625834).
* L-1-Pyrroline-3-hydroxy-5-carboxylate => L-erythro-4-Hydroxyglutamate. L-1-Pyrroline-3-hydroxy-5-carboxylate + NAD+ + 2 H2O <=> L-erythro-4-Hydroxyglutamate + NADH + H+ (R04444, EC 1.2.1.88). Catalysed by 1-pyrroline-5-carboxylate dehydrogenase: P5CDh1.
* L-1-Pyrroline-3-hydroxy-5-carboxylate => L-erythro-4-Hydroxyglutamate. L-1-Pyrroline-3-hydroxy-5-carboxylate + NADP+ + 2 H2O <=> L-erythro-4-Hydroxyglutamate + NADPH + H+ (R04445, EC 1.2.1.88). Catalysed by 1-pyrroline-5-carboxylate dehydrogenase: P5CDh1.
* Peptide => L-Proline. Peptide + H2O <=> L-Proline + Peptide (R00135, EC 3.4.11.5). Catalysed by cytosol aminopeptidase: 108628788.

## Modules complete in this genome
* Polyamine biosynthesis, arginine => ornithine => putrescine (M00134)
* Proline biosynthesis, glutamate => proline (M00015)
* Proline degradation, proline => glutamate (M00970)
* Proline metabolism (M00972)
